A KEGG organism pathway
Organism: Streptobacillus moniliformis (Prokaryotes > Bacteria > Fusobacteriota > Streptobacillus)
Genes are placed on KEGG's reference pathway by orthology. The organism may not use every step.
Only part of this genome's gene assignments is listed here.

## Reactions
* Apo-[acyl-carrier protein] => Acyl-carrier protein. CoA + Apo-[acyl-carrier protein] <=> Adenosine 3',5'-bisphosphate + Acyl-carrier protein (R01625, EC 2.7.8.7). Catalysed by holo-[acyl-carrier protein] synthase: Smon_0568.

The pathway described above: Mycolic acid biosynthesis - Streptobacillus moniliformis
KEGG pathway smf00074
Class: Metabolism > Lipid metabolism

Mycolic acids are alpha-alkyl, beta-hydroxy long-chain fatty acids, which are essential components of the cell walls of mycobacteria and related bacteria such as Nocardia and Rhodococcus. The structures of mycolic acids are composed of a meromycolic chain and an alpha-branch. Functional groups and carbon chain lengths vary depending on the genus, species and strain levels of bacteria. Corynebacteria also synthesize mycolic acids, called corynomycolic acids, which are shorter and less modified than mycobacterial mycolic acids. In mycobacteria, the biosynthetic pathway starts with de novo synthesis and elongation of fatty acids by FAS I and FAS II, respectively. FAS II products undergo further elongation, desaturation and modification to produce meromycolic acids, while carboxylation of very-long-chain acyl-CoA further elongated by FAS I yields carboxyacyl-CoA (alpha-branch). Mycolic beta-ketoester formed by condensation of the activated meromycolic chain and the carboxylated acyl chain, upon reduction, leads to the mature mycolate, TMM (trehalose monomycolate). Mycolyltransferase (Ag85) then catalyzes the transfer of a mycolate from TMM to the cell wall arabinogalactan and to other TMMs to form mAGP and TDM (trehalose dimycolate), respectively.
